Photosynthesis > photophosphorylation > photosystem II > PS-II complex > reaction center complex > component D2/PsbD
Oryza sativa Japonica Group, MapMan bin assignment (MapMan store resource 541)

Identifier: 1.1.1.2.1.2
Parent bin: Photosynthesis > photophosphorylation > photosystem II > PS-II complex > reaction center complex

Genes assigned to this bin (4):
LOC_Os02g24634, LOC_Os04g16872, LOC_Os10g41689, p0c437|psbd_orysj
